Platelet sensitization by LDL

Organism: Caenorhabditis elegans
Source: Reactome R-CEL-432142

Inferred computationally, by protein orthology, from the curated human pathway; names of forms and residue numbers follow that pathway's proteins.

PMID: 12775720, 12038793, 15459198

Parent pathway: Platelet homeostasis

Steps:

(1) Fgr may phosphorylate p38 MAPK
2 ATP + MAPK14 (pmk-1) => p-T180,Y182-MAPK14 (pmk-1) + 2 ADP
Compartment: cytosol
Enzyme or catalyst: FGR (src-1), non-membrane spanning protein tyrosine kinase activity (EC 2.7.10.2)
Where:
  p-T180,Y182-MAPK14 (pmk-1): with O-phospho-L-threonine at 180, O4'-phospho-L-tyrosine at 182
PMID: 10754332, 17339487

Participating genes (2): pmk-1, src-1